Organism: Cerasibacillus terrae. Proteins placed by automatic annotation (unreviewed entries).

Sub-pathway: phenylpyruvate from prephenate
Step 1 of 1: prephenate dehydratase (EC 4.2.1.51). Genes: pheA (FHP05_00995, A0A5C8P2N1)
  prephenate + H(+) = 3-phenylpyruvate + CO2 + H2O [RHEA:21648]

Pathway: L-phenylalanine biosynthesis (amino-acid biosynthesis) in Cerasibacillus terrae.
